Organism: Porphyra umbilicalis. Proteins placed by automatic annotation (unreviewed entries).

Member: triose-phosphate isomerase (EC 5.3.1.1). Genes: BU14_0709s0010 (A0A1X6NQ54), BU14_0340s0003 (A0A1X6NY16)
  D-glyceraldehyde 3-phosphate = dihydroxyacetone phosphate [RHEA:18585]
Member: phosphoenolpyruvate carboxykinase (ATP) (EC 4.1.1.49). Genes: BU14_0294s0013 (A0A1X6P0D8)
  oxaloacetate + ATP = phosphoenolpyruvate + ADP + CO2 [RHEA:18617]

Pathway: gluconeogenesis (carbohydrate biosynthesis) in Porphyra umbilicalis.
